L-threonine biosynthesis in Acholeplasma laidlawii PG-8A

Class: Amino-acid biosynthesis. Proteins placed by automatic annotation (unreviewed entries).

Sub-pathway: L-threonine from L-aspartate
Step 1 of 5: aspartate kinase (EC 2.7.2.4). Genes: lysC (ACL_0789, A9NGC4)
  L-aspartate + ATP = 4-phospho-L-aspartate + ADP [RHEA:23776]
